Organism: Homo sapiens
Evidence: text mining, prediction, high-throughput screens or automatic expansion of pathway diagrams; not curated as such by hand

Text-mined or predicted regulation:
- Transcription factors without a cited paper, each regulates transcription of [this gene product]: CEBPA, CTCF, ESR1, FOS, GATA3, TFAP2C, ZNF263 [PAZAR, DoRothEA confidence D]; STAT1, STAT3 [ENCODE-proximal]; STAT2 [ARACNe-GTEx, ENCODE-proximal, HOCOMOCO, ReMap, DoRothEA confidence B]

Target: PARP9
Identifier: Q8IXQ6
Protein name: Protein mono-ADP-ribosyltransferase PARP9